# Thiamine metabolism - Pseudodesulfovibrio cashew
KEGG pathway psel00730
Organism: Pseudodesulfovibrio cashew (Prokaryotes > Bacteria > Thermodesulfobacteriota > Pseudodesulfovibrio)
Genes are placed on KEGG's reference pathway by orthology. The organism may not use every step.
Class: Metabolism > Metabolism of cofactors and vitamins

Thiamine biosynthesis, prokaryotes, AIR (+ DXP/tyrosine) => TMP/TPP (module M00127, partly present):
(1) Sulfur-carrier protein => Adenylyl-[sulfur-carrier protein]. Sulfur-carrier protein + ATP <=> Adenylyl-[sulfur-carrier protein] + Diphosphate (R07459, EC 2.7.7.73). Catalysed by sulfur carrier protein ThiS adenylyltransferase: thiF (GM415_11370).
(2) Adenylyl-[sulfur-carrier protein] => Thiocarboxy-[sulfur-carrier protein]. Reaction R07461. No gene is listed for this step.
(3) New starting compound: L-Tyrosine => Iminoglycine. L-Tyrosine + S-Adenosyl-L-methionine + Reduced acceptor <=> Iminoglycine + 4-Cresol + 5'-Deoxyadenosine + L-Methionine + Acceptor (R10246, EC 4.1.99.19). Catalysed by 2-iminoacetate synthase: thiH (GM415_11365), hydG (GM415_17555).
(4) 1-Deoxy-D-xylulose 5-phosphate + Iminoglycine + Thiocarboxy-[sulfur-carrier protein] => 2-[(2R,5Z)-2-Carboxy-4-methylthiazol-5(2H)-ylidene]ethyl phosphate. 1-Deoxy-D-xylulose 5-phosphate + Iminoglycine + Thiocarboxy-[sulfur-carrier protein] <=> 2-[(2R,5Z)-2-Carboxy-4-methylthiazol-5(2H)-ylidene]ethyl phosphate + Sulfur-carrier protein + 2 H2O (R10247, EC 2.8.1.10). Catalysed by thiazole synthase: GM415_11360.
(5) 2-[(2R,5Z)-2-Carboxy-4-methylthiazol-5(2H)-ylidene]ethyl phosphate => 2-(2-Carboxy-4-methylthiazol-5-yl)ethyl phosphate. Reaction R09977. No gene is listed for this step.
(6) New starting compound: Aminoimidazole ribotide => 4-Amino-2-methyl-5-(phosphooxymethyl)pyrimidine. Aminoimidazole ribotide + S-Adenosyl-L-methionine <=> 4-Amino-2-methyl-5-(phosphooxymethyl)pyrimidine + 5'-Deoxyadenosine + L-Methionine + Formate + CO (R03472, EC 4.1.99.17). Catalysed by phosphomethylpyrimidine synthase: thiC (GM415_11380).
(7) 4-Amino-2-methyl-5-(phosphooxymethyl)pyrimidine => 4-Amino-5-hydroxymethyl-2-methylpyrimidine diphosphate. ATP + 4-Amino-2-methyl-5-(phosphooxymethyl)pyrimidine <=> ADP + 4-Amino-5-hydroxymethyl-2-methylpyrimidine diphosphate (R04509, EC 2.7.4.7). Catalysed by hydroxymethylpyrimidine kinase / phosphomethylpyrimidine kinase / thiamine-phosphate diphosphorylase: thiD (GM415_15090).
(8) 4-Amino-5-hydroxymethyl-2-methylpyrimidine diphosphate + 2-(2-Carboxy-4-methylthiazol-5-yl)ethyl phosphate => Thiamin monophosphate. 4-Amino-5-hydroxymethyl-2-methylpyrimidine diphosphate + 2-(2-Carboxy-4-methylthiazol-5-yl)ethyl phosphate <=> Thiamin monophosphate + Diphosphate + CO2 (R10712, EC 2.5.1.3). Catalysed by thiamine-phosphate pyrophosphorylase: thiE (GM415_11375); hydroxymethylpyrimidine kinase / phosphomethylpyrimidine kinase / thiamine-phosphate diphosphorylase: thiD.
(9) Thiamin monophosphate => Thiamin diphosphate. ATP + Thiamin monophosphate <=> ADP + Thiamin diphosphate (R00617, EC 2.7.4.16). Catalysed by thiamine-monophosphate kinase: thiL (GM415_14500).

Thiamine salvage pathway, HMP/HET => TMP (module M00899, partly present):
(1) 5-(2-Hydroxyethyl)-4-methylthiazole => 4-Methyl-5-(2-phosphooxyethyl)thiazole. Reaction R04448. No gene is listed for this step.
(2) New starting compound: 4-Amino-5-hydroxymethyl-2-methylpyrimidine => 4-Amino-2-methyl-5-(phosphooxymethyl)pyrimidine. ATP + 4-Amino-5-hydroxymethyl-2-methylpyrimidine <=> ADP + 4-Amino-2-methyl-5-(phosphooxymethyl)pyrimidine (R03471, EC 2.7.1.49). Catalysed by hydroxymethylpyrimidine kinase / phosphomethylpyrimidine kinase / thiamine-phosphate diphosphorylase: thiD.
(3) 4-Amino-2-methyl-5-(phosphooxymethyl)pyrimidine => 4-Amino-5-hydroxymethyl-2-methylpyrimidine diphosphate. Reaction R04509 (thiD), as in step 7 of module M00127.
(4) 4-Amino-5-hydroxymethyl-2-methylpyrimidine diphosphate + 4-Methyl-5-(2-phosphooxyethyl)thiazole => Thiamin monophosphate. 4-Amino-5-hydroxymethyl-2-methylpyrimidine diphosphate + 4-Methyl-5-(2-phosphooxyethyl)thiazole <=> Diphosphate + Thiamin monophosphate (R03223, EC 2.5.1.3). Catalysed by thiamine-phosphate pyrophosphorylase: thiE; hydroxymethylpyrimidine kinase / phosphomethylpyrimidine kinase / thiamine-phosphate diphosphorylase: thiD.

Further reactions:
  Thiamin monophosphate => Thiamine. Thiamin monophosphate + H2O <=> Thiamine + Orthophosphate (R02135, EC 3.1.3.1). Catalysed by alkaline phosphatase: GM415_12900.
  Thiamin diphosphate => Thiamin triphosphate. Thiamin diphosphate + ADP <=> Thiamin triphosphate + AMP (R11319, EC 2.7.4.3). Catalysed by adenylate kinase: GM415_13945.
  D-Glyceraldehyde 3-phosphate + Pyruvate => 1-Deoxy-D-xylulose 5-phosphate. Pyruvate + D-Glyceraldehyde 3-phosphate <=> 1-Deoxy-D-xylulose 5-phosphate + CO2 (R05636, EC 2.2.1.7). Catalysed by 1-deoxy-D-xylulose-5-phosphate synthase: dxs (GM415_01550).
  [Enzyme]-cysteine + L-Cysteine => [Enzyme]-S-sulfanylcysteine. [Enzyme]-cysteine + L-Cysteine <=> [Enzyme]-S-sulfanylcysteine + L-Alanine (R07460, EC 2.8.1.7). Catalysed by cysteine desulfurase: nifS (GM415_14810).
